# Lymantria dispar multiple nucleopolyhedrovirus 3054

Carbohydrate-active enzymes of this genome, by CAZy family (locus or protein name [GenBank protein]).
Taxonomy ID: 10449
Lineage: Viruses; Viruses incertae sedis; Naldaviricetes; Lefavirales; Baculoviridae; Alphabaculovirus; Alphabaculovirus lydisparis
Glycoside Hydrolases (GH) in 1 proteins; GlycosylTransferases (GT) in 1 proteins; Polysaccharide Lyases (PL) in 1 proteins; Auxiliary Activitys (AA) in 1 proteins; Carbohydrate-Binding Modules (CBM) in 3 proteins

GH18 (1): Chitinase [AMO27568.1]
GT1 (1): EGT [AMO27621.1]
PL23 (1): ODV-E66 [AMO27627.1]
AA10 (1): GP37 [AMO27566.1]
CBM14 (2): ORF [AMO27529.1]; ChtB1 [AMO27515.1]
CBM14+CBM14 (1): VP91/P95 [AMO27587.1]